# Propanoate metabolism - Pseudomonas tritici
KEGG pathway ptrt00640
Organism: Pseudomonas tritici (Prokaryotes > Bacteria > other Gammaproteobacteria > Pseudomonas)
Derived from the reference map by orthology, which does not show that the pathway is active here.
Class: Metabolism > Carbohydrate metabolism

[Methylcitrate cycle (module M00982, complete in this genome)]
1. Oxaloacetate + Propanoyl-CoA <=> 2-Methylcitrate. 2-Methylcitrate + CoA <=> Propanoyl-CoA + Oxaloacetate + H2O (R00931, EC 2.3.3.5). Catalysed by 2-methylcitrate synthase: prpC (HU722_0021835).
2. 2-Methylcitrate => 2-Methyl-trans-aconitate. 2-Methylcitrate <=> 2-Methyl-trans-aconitate + H2O (R11263, EC 4.2.1.117). Catalysed by 2-methylcitrate dehydratase (2-methyl-trans-aconitate forming): acnD (HU722_0021830).
3. 2-Methyl-trans-aconitate <=> (Z)-But-2-ene-1,2,3-tricarboxylate (R11264, EC 5.3.3.-). Catalysed by 2-methylaconitate isomerase: prpF (HU722_0021825).
Alternative to steps 2-3: 2-Methylcitrate => (Z)-But-2-ene-1,2,3-tricarboxylate. 2-Methylcitrate <=> (Z)-But-2-ene-1,2,3-tricarboxylate + H2O (R04424, EC 4.2.1.79). Catalysed by 2-methylcitrate dehydratase: prpD (HU722_0021820).
4. (Z)-But-2-ene-1,2,3-tricarboxylate <=> (2S,3R)-3-Hydroxybutane-1,2,3-tricarboxylate. (2S,3R)-3-Hydroxybutane-1,2,3-tricarboxylate <=> (Z)-But-2-ene-1,2,3-tricarboxylate + H2O (R04425, EC 4.2.1.99). Catalysed by aconitate hydratase 2 / 2-methylisocitrate dehydratase: acnB (HU722_0016510).
5. (2S,3R)-3-Hydroxybutane-1,2,3-tricarboxylate <=> Succinate. (2S,3R)-3-Hydroxybutane-1,2,3-tricarboxylate <=> Pyruvate + Succinate (R00409, EC 4.1.3.30). Catalysed by methylisocitrate lyase: prpB (HU722_0021840).
6. Succinate => Fumarate. Quinone + Succinate <=> Hydroquinone + Fumarate (R02164, EC 1.3.5.1). Catalysed by succinate dehydrogenase flavoprotein subunit: sdhA (HU722_0009945); succinate dehydrogenase iron-sulfur subunit: HU722_0009950; succinate dehydrogenase cytochrome b subunit: sdhC (HU722_0009935); succinate dehydrogenase membrane anchor subunit: sdhD (HU722_0009940).
7. Fumarate => (S)-Malate. (S)-Malate <=> Fumarate + H2O (R01082, EC 4.2.1.2). Catalysed by fumarate hydratase, class I: HU722_0023630; fumarate hydratase, class II: HU722_0005595, HU722_0020115.
8. (S)-Malate => Oxaloacetate. (S)-Malate + Quinone <=> Oxaloacetate + Hydroquinone (R00361, EC 1.1.5.4). Catalysed by malate dehydrogenase (quinone): mqo (HU722_0005745), mqo (HU722_0009030).

[Further reactions]
Propanoyl-CoA <=> Propenoyl-CoA. Electron-transferring flavoprotein + Propanoyl-CoA <=> Reduced electron-transferring flavoprotein + Propenoyl-CoA (R04432, EC 1.3.8.1). Catalysed by butyryl-CoA dehydrogenase: HU722_0015270.
Propenoyl-CoA <=> 3-Hydroxypropionyl-CoA. 3-Hydroxypropionyl-CoA <=> Propenoyl-CoA + H2O (R03045, EC 4.2.1.17). Catalysed by enoyl-CoA hydratase: HU722_0015265; 3-hydroxyacyl-CoA dehydrogenase / enoyl-CoA hydratase / 3-hydroxybutyryl-CoA epimerase: HU722_0022230; 3-hydroxyacyl-CoA dehydrogenase / enoyl-CoA hydratase / 3-hydroxybutyryl-CoA epimerase / enoyl-CoA isomerase: fadB (HU722_0008760).
3-Oxopropanoate => Acetyl-CoA. 3-Oxopropanoate + CoA + NAD+ <=> Acetyl-CoA + CO2 + NADH + H+ (R00705, EC 1.2.1.18, 1.2.1.27). Catalysed by malonate-semialdehyde dehydrogenase (acetylating) / methylmalonate-semialdehyde dehydrogenase: HU722_0011770, HU722_0024785, HU722_0004550.
3-Oxopropanoate => Acetyl-CoA. 3-Oxopropanoate + CoA + NADP+ <=> Acetyl-CoA + CO2 + NADPH + H+ (R00706, EC 1.2.1.18). Catalysed by malonate-semialdehyde dehydrogenase (acetylating) / methylmalonate-semialdehyde dehydrogenase: HU722_0011770, HU722_0024785, HU722_0004550.
Propanoyl-CoA <=> Propionyladenylate. Propionyladenylate + CoA <=> AMP + Propanoyl-CoA (R00926, EC 6.2.1.1). Catalysed by acetyl-CoA synthetase: HU722_0011710, acs (HU722_0022750), acs (HU722_0025005).
Propionyladenylate <=> Propanoate. ATP + Propanoate <=> Diphosphate + Propionyladenylate (R01354, EC 6.2.1.1). Catalysed by acetyl-CoA synthetase: HU722_0011710, acs.
Propanoyl phosphate <=> Propanoyl-CoA. Propanoyl-CoA + Orthophosphate <=> Propanoyl phosphate + CoA (R00921, EC 2.3.1.8). Catalysed by phosphate acetyltransferase: pta (HU722_0005010).
Thiamin diphosphate + 2-Oxobutanoate => 2-(alpha-Hydroxypropyl)thiamine diphosphate. 2-Oxobutanoate + Thiamin diphosphate <=> 2-(alpha-Hydroxypropyl)thiamine diphosphate + CO2 (R10996, EC 1.2.4.4). Catalysed by 2-oxoisovalerate dehydrogenase E1 component subunit alpha: HU722_0011055; 2-oxoisovalerate dehydrogenase E1 component subunit beta: HU722_0011050.
2-(alpha-Hydroxypropyl)thiamine diphosphate + Enzyme N6-(lipoyl)lysine <=> Enzyme N6-(S-propyldihydrolipoyl)lysine + Thiamin diphosphate (R10997, EC 1.2.4.4). Catalysed by 2-oxoisovalerate dehydrogenase E1 component subunit alpha: HU722_0011055; 2-oxoisovalerate dehydrogenase E1 component subunit beta: HU722_0011050.
Enzyme N6-(S-propyldihydrolipoyl)lysine => Enzyme N6-(dihydrolipoyl)lysine + Propanoyl-CoA. Propanoyl-CoA + Enzyme N6-(dihydrolipoyl)lysine <=> CoA + Enzyme N6-(S-propyldihydrolipoyl)lysine (R10998, EC 2.3.1.168). Catalysed by 2-oxoisovalerate dehydrogenase E2 component (dihydrolipoyl transacylase): HU722_0011045.
Enzyme N6-(dihydrolipoyl)lysine => Enzyme N6-(lipoyl)lysine. Enzyme N6-(dihydrolipoyl)lysine + NAD+ <=> Enzyme N6-(lipoyl)lysine + NADH + H+ (R07618, EC 1.8.1.4). Catalysed by dihydrolipoyl dehydrogenase: lpdA (HU722_0011040), lpdA (HU722_0009965).
3-Oxopropanoate <=> beta-Alanine. L-Alanine + 3-Oxopropanoate <=> Pyruvate + beta-Alanine (R00907, EC 2.6.1.18). Catalysed by beta-alanine--pyruvate transaminase: HU722_0004545.
beta-Alanine <=> 3-Oxopropanoate. beta-Alanine + 2-Oxoglutarate <=> 3-Oxopropanoate + L-Glutamate (R00908, EC 2.6.1.19). Catalysed by 4-aminobutyrate aminotransferase / (S)-3-amino-2-methylpropionate transaminase / 5-aminovalerate transaminase: gabT (HU722_0018915), HU722_0006805.
Acetyl-CoA => Malonyl-CoA. ATP + Acetyl-CoA + HCO3- <=> ADP + Orthophosphate + Malonyl-CoA (R00742, EC 6.4.1.2). Catalysed by acetyl-CoA carboxylase, biotin carboxylase subunit: accC (HU722_0003990); acetyl-CoA carboxylase carboxyl transferase subunit alpha: HU722_0007490; acetyl-CoA carboxylase carboxyl transferase subunit beta: accD (HU722_0019410); acetyl-CoA carboxylase biotin carboxyl carrier protein: accB (HU722_0003995).
(S)-Methylmalonate semialdehyde => Propanoyl-CoA. (S)-Methylmalonate semialdehyde + CoA + NAD+ <=> Propanoyl-CoA + CO2 + NADH + H+ (R00935, EC 1.2.1.27). Catalysed by malonate-semialdehyde dehydrogenase (acetylating) / methylmalonate-semialdehyde dehydrogenase: HU722_0011770, HU722_0024785, HU722_0004550.
Succinate <=> Succinyl-CoA. ATP + Succinate + CoA <=> ADP + Orthophosphate + Succinyl-CoA (R00405, EC 6.2.1.5). Catalysed by succinyl-CoA synthetase alpha subunit: sucD (HU722_0009975); succinyl-CoA synthetase beta subunit: sucC (HU722_0009970).

[Modules complete in this genome]
Methylcitrate cycle (M00982)
